Lus10009930.g targets (part 3 of 3)
Linum usitatissimum, PlantRegMap

Method: promoter scan with the factor's binding motif, no further support

Genes with the motif in their promoter, continued:
Lus10028825.g, Lus10028829.g, Lus10028831.g, Lus10028841.g, Lus10028854.g, Lus10028858.g, Lus10028865.g, Lus10028866.g, Lus10028869.g, Lus10028870.g, Lus10028882.g, Lus10028885.g, Lus10028922.g, Lus10028950.g, Lus10028957.g, Lus10028960.g, Lus10028963.g, Lus10028980.g, Lus10028984.g, Lus10028985.g, Lus10028988.g, Lus10028989.g, Lus10029011.g, Lus10029020.g, Lus10029023.g,
Lus10029024.g, Lus10029038.g, Lus10029056.g, Lus10029068.g, Lus10029069.g, Lus10029070.g, Lus10029071.g, Lus10029085.g, Lus10029099.g, Lus10029111.g, Lus10029131.g, Lus10029142.g, Lus10029151.g, Lus10029162.g, Lus10029169.g, Lus10029194.g, Lus10029204.g, Lus10029211.g, Lus10029216.g, Lus10029220.g, Lus10029226.g, Lus10029232.g, Lus10029241.g, Lus10029246.g, Lus10029265.g,
Lus10029267.g, Lus10029273.g, Lus10029274.g, Lus10029276.g, Lus10029277.g, Lus10029278.g, Lus10029281.g, Lus10029289.g, Lus10029296.g, Lus10029299.g, Lus10029306.g, Lus10029326.g, Lus10029340.g, Lus10029345.g, Lus10029368.g, Lus10029408.g, Lus10029416.g, Lus10029417.g, Lus10029431.g, Lus10029432.g, Lus10029456.g, Lus10029491.g, Lus10029492.g, Lus10029495.g, Lus10029500.g,
Lus10029512.g, Lus10029513.g, Lus10029539.g, Lus10029541.g, Lus10029574.g, Lus10029582.g, Lus10029583.g, Lus10029585.g, Lus10029591.g, Lus10029595.g, Lus10029612.g, Lus10029613.g, Lus10029620.g, Lus10029623.g, Lus10029624.g, Lus10029630.g, Lus10029631.g, Lus10029634.g, Lus10029643.g, Lus10029648.g, Lus10029665.g, Lus10029668.g, Lus10029702.g, Lus10029718.g, Lus10029725.g,
Lus10029731.g, Lus10029737.g, Lus10029766.g, Lus10029768.g, Lus10029772.g, Lus10029784.g, Lus10029798.g, Lus10029808.g, Lus10029809.g, Lus10029817.g, Lus10029826.g, Lus10029829.g, Lus10029832.g, Lus10029837.g, Lus10029851.g, Lus10029860.g, Lus10029870.g, Lus10029872.g, Lus10029873.g, Lus10029886.g, Lus10029890.g, Lus10029893.g, Lus10029905.g, Lus10029920.g, Lus10029922.g,
Lus10029925.g, Lus10029930.g, Lus10029931.g, Lus10029934.g, Lus10029936.g, Lus10029955.g, Lus10029957.g, Lus10029969.g, Lus10029993.g, Lus10029995.g, Lus10029996.g, Lus10029997.g, Lus10029999.g, Lus10030005.g, Lus10030007.g, Lus10030029.g, Lus10030031.g, Lus10030038.g, Lus10030075.g, Lus10030088.g, Lus10030098.g, Lus10030119.g, Lus10030120.g, Lus10030124.g, Lus10030125.g,
Lus10030128.g, Lus10030148.g, Lus10030162.g, Lus10030164.g, Lus10030167.g, Lus10030173.g, Lus10030190.g, Lus10030199.g, Lus10030215.g, Lus10030217.g, Lus10030222.g, Lus10030227.g, Lus10030229.g, Lus10030230.g, Lus10030232.g, Lus10030236.g, Lus10030245.g, Lus10030248.g, Lus10030249.g, Lus10030250.g, Lus10030253.g, Lus10030254.g, Lus10030257.g, Lus10030275.g, Lus10030288.g,
Lus10030295.g, Lus10030306.g, Lus10030323.g, Lus10030344.g, Lus10030346.g, Lus10030365.g, Lus10030376.g, Lus10030379.g, Lus10030404.g, Lus10030412.g, Lus10030427.g, Lus10030429.g, Lus10030435.g, Lus10030443.g, Lus10030449.g, Lus10030455.g, Lus10030470.g, Lus10030472.g, Lus10030473.g, Lus10030485.g, Lus10030525.g, Lus10030526.g, Lus10030530.g, Lus10030534.g, Lus10030562.g,
Lus10030568.g, Lus10030603.g, Lus10030606.g, Lus10030610.g, Lus10030614.g, Lus10030645.g, Lus10030650.g, Lus10030658.g, Lus10030659.g, Lus10030665.g, Lus10030666.g, Lus10030674.g, Lus10030679.g, Lus10030684.g, Lus10030692.g, Lus10030705.g, Lus10030720.g, Lus10030754.g, Lus10030756.g, Lus10030757.g, Lus10030767.g, Lus10030787.g, Lus10030803.g, Lus10030809.g, Lus10030810.g,
Lus10030815.g, Lus10030823.g, Lus10030824.g, Lus10030825.g, Lus10030828.g, Lus10030829.g, Lus10030838.g, Lus10030857.g, Lus10030858.g, Lus10030861.g, Lus10030874.g, Lus10030879.g, Lus10030883.g, Lus10030887.g, Lus10030896.g, Lus10030915.g, Lus10030925.g, Lus10030935.g, Lus10030936.g, Lus10030942.g, Lus10030958.g, Lus10030973.g, Lus10030996.g, Lus10031012.g, Lus10031013.g,
Lus10031042.g, Lus10031047.g, Lus10031057.g, Lus10031067.g, Lus10031069.g, Lus10031077.g, Lus10031079.g, Lus10031083.g, Lus10031084.g, Lus10031090.g, Lus10031091.g, Lus10031096.g, Lus10031109.g, Lus10031130.g, Lus10031136.g, Lus10031158.g, Lus10031163.g, Lus10031195.g, Lus10031196.g, Lus10031200.g, Lus10031201.g, Lus10031211.g, Lus10031212.g, Lus10031219.g, Lus10031235.g,
Lus10031239.g, Lus10031254.g, Lus10031267.g, Lus10031295.g, Lus10031298.g, Lus10031306.g, Lus10031308.g, Lus10031316.g, Lus10031317.g, Lus10031318.g, Lus10031321.g, Lus10031331.g, Lus10031333.g, Lus10031342.g, Lus10031346.g, Lus10031348.g, Lus10031353.g, Lus10031356.g, Lus10031366.g, Lus10031377.g, Lus10031387.g, Lus10031400.g, Lus10031411.g, Lus10031417.g, Lus10031422.g,
Lus10031425.g, Lus10031429.g, Lus10031452.g, Lus10031456.g, Lus10031462.g, Lus10031464.g, Lus10031469.g, Lus10031488.g, Lus10031490.g, Lus10031491.g, Lus10031497.g, Lus10031498.g, Lus10031502.g, Lus10031516.g, Lus10031535.g, Lus10031537.g, Lus10031540.g, Lus10031541.g, Lus10031542.g, Lus10031559.g, Lus10031561.g, Lus10031571.g, Lus10031589.g, Lus10031594.g, Lus10031618.g,
Lus10031619.g, Lus10031630.g, Lus10031637.g, Lus10031644.g, Lus10031657.g, Lus10031666.g, Lus10031675.g, Lus10031678.g, Lus10031679.g, Lus10031681.g, Lus10031686.g, Lus10031690.g, Lus10031712.g, Lus10031735.g, Lus10031754.g, Lus10031755.g, Lus10031769.g, Lus10031774.g, Lus10031778.g, Lus10031787.g, Lus10031809.g, Lus10031810.g, Lus10031824.g, Lus10031831.g, Lus10031864.g,
Lus10031868.g, Lus10031875.g, Lus10031878.g, Lus10031885.g, Lus10031887.g, Lus10031892.g, Lus10031899.g, Lus10031926.g, Lus10031929.g, Lus10031944.g, Lus10031977.g, Lus10031986.g, Lus10031989.g, Lus10032001.g, Lus10032025.g, Lus10032035.g, Lus10032040.g, Lus10032051.g, Lus10032056.g, Lus10032075.g, Lus10032077.g, Lus10032081.g, Lus10032094.g, Lus10032095.g, Lus10032099.g,
Lus10032119.g, Lus10032124.g, Lus10032128.g, Lus10032129.g, Lus10032145.g, Lus10032148.g, Lus10032151.g, Lus10032155.g, Lus10032157.g, Lus10032163.g, Lus10032170.g, Lus10032181.g, Lus10032194.g, Lus10032197.g, Lus10032202.g, Lus10032204.g, Lus10032206.g, Lus10032210.g, Lus10032233.g, Lus10032251.g, Lus10032262.g, Lus10032268.g, Lus10032277.g, Lus10032278.g, Lus10032280.g,
Lus10032288.g, Lus10032303.g, Lus10032316.g, Lus10032340.g, Lus10032341.g, Lus10032349.g, Lus10032382.g, Lus10032391.g, Lus10032392.g, Lus10032393.g, Lus10032397.g, Lus10032433.g, Lus10032435.g, Lus10032439.g, Lus10032453.g, Lus10032485.g, Lus10032497.g, Lus10032509.g, Lus10032513.g, Lus10032523.g, Lus10032531.g, Lus10032549.g, Lus10032558.g, Lus10032563.g, Lus10032592.g,
Lus10032594.g, Lus10032617.g, Lus10032623.g, Lus10032638.g, Lus10032639.g, Lus10032640.g, Lus10032656.g, Lus10032657.g, Lus10032671.g, Lus10032682.g, Lus10032719.g, Lus10032728.g, Lus10032734.g, Lus10032741.g, Lus10032753.g, Lus10032758.g, Lus10032760.g, Lus10032764.g, Lus10032774.g, Lus10032791.g, Lus10032798.g, Lus10032800.g, Lus10032815.g, Lus10032834.g, Lus10032865.g,
Lus10032880.g, Lus10032904.g, Lus10032935.g, Lus10032948.g, Lus10032960.g, Lus10032972.g, Lus10032974.g, Lus10033012.g, Lus10033020.g, Lus10033037.g, Lus10033048.g, Lus10033061.g, Lus10033068.g, Lus10033083.g, Lus10033122.g, Lus10033129.g, Lus10033168.g, Lus10033205.g, Lus10033214.g, Lus10033215.g, Lus10033228.g, Lus10033242.g, Lus10033260.g, Lus10033262.g, Lus10033263.g,
Lus10033264.g, Lus10033287.g, Lus10033293.g, Lus10033317.g, Lus10033323.g, Lus10033331.g, Lus10033344.g, Lus10033351.g, Lus10033352.g, Lus10033365.g, Lus10033370.g, Lus10033386.g, Lus10033393.g, Lus10033428.g, Lus10033436.g, Lus10033446.g, Lus10033456.g, Lus10033470.g, Lus10033478.g, Lus10033484.g, Lus10033497.g, Lus10033502.g, Lus10033506.g, Lus10033511.g, Lus10033513.g,
Lus10033518.g, Lus10033522.g, Lus10033528.g, Lus10033570.g, Lus10033573.g, Lus10033578.g, Lus10033580.g, Lus10033591.g, Lus10033643.g, Lus10033647.g, Lus10033665.g, Lus10033683.g, Lus10033693.g, Lus10033702.g, Lus10033725.g, Lus10033750.g, Lus10033758.g, Lus10033765.g, Lus10033797.g, Lus10033800.g, Lus10033828.g, Lus10033859.g, Lus10033862.g, Lus10033885.g, Lus10033886.g,
Lus10033893.g, Lus10033911.g, Lus10033923.g, Lus10033924.g, Lus10033934.g, Lus10033957.g, Lus10033962.g, Lus10033963.g, Lus10033965.g, Lus10033966.g, Lus10033972.g, Lus10033977.g, Lus10033988.g, Lus10033996.g, Lus10034005.g, Lus10034006.g, Lus10034010.g, Lus10034012.g, Lus10034018.g, Lus10034024.g, Lus10034037.g, Lus10034041.g, Lus10034045.g, Lus10034054.g, Lus10034074.g,
Lus10034091.g, Lus10034095.g, Lus10034104.g, Lus10034110.g, Lus10034113.g, Lus10034116.g, Lus10034132.g, Lus10034137.g, Lus10034138.g, Lus10034156.g, Lus10034165.g, Lus10034168.g, Lus10034178.g, Lus10034179.g, Lus10034180.g, Lus10034189.g, Lus10034193.g, Lus10034199.g, Lus10034201.g, Lus10034211.g, Lus10034216.g, Lus10034217.g, Lus10034228.g, Lus10034246.g, Lus10034252.g,
Lus10034253.g, Lus10034257.g, Lus10034263.g, Lus10034269.g, Lus10034270.g, Lus10034271.g, Lus10034273.g, Lus10034276.g, Lus10034290.g, Lus10034291.g, Lus10034295.g, Lus10034300.g, Lus10034309.g, Lus10034312.g, Lus10034322.g, Lus10034346.g, Lus10034349.g, Lus10034352.g, Lus10034363.g, Lus10034374.g, Lus10034383.g, Lus10034393.g, Lus10034397.g, Lus10034405.g, Lus10034417.g,
Lus10034429.g, Lus10034432.g, Lus10034437.g, Lus10034441.g, Lus10034443.g, Lus10034449.g, Lus10034480.g, Lus10034482.g, Lus10034485.g, Lus10034495.g, Lus10034496.g, Lus10034533.g, Lus10034554.g, Lus10034564.g, Lus10034578.g, Lus10034586.g, Lus10034590.g, Lus10034599.g, Lus10034626.g, Lus10034628.g, Lus10034643.g, Lus10034655.g, Lus10034682.g, Lus10034694.g, Lus10034695.g,
Lus10034719.g, Lus10034747.g, Lus10034756.g, Lus10034777.g, Lus10034786.g, Lus10034806.g, Lus10034807.g, Lus10034815.g, Lus10034822.g, Lus10034830.g, Lus10034834.g, Lus10034844.g, Lus10034848.g, Lus10034870.g, Lus10034892.g, Lus10034913.g, Lus10034966.g, Lus10034967.g, Lus10034977.g, Lus10034988.g, Lus10035011.g, Lus10035031.g, Lus10035072.g, Lus10035073.g, Lus10035088.g,
Lus10035090.g, Lus10035104.g, Lus10035109.g, Lus10035130.g, Lus10035144.g, Lus10035145.g, Lus10035148.g, Lus10035154.g, Lus10035165.g, Lus10035183.g, Lus10035204.g, Lus10035207.g, Lus10035209.g, Lus10035224.g, Lus10035258.g, Lus10035265.g, Lus10035275.g, Lus10035284.g, Lus10035288.g, Lus10035298.g, Lus10035308.g, Lus10035318.g, Lus10035325.g, Lus10035329.g, Lus10035335.g,
Lus10035337.g, Lus10035338.g, Lus10035343.g, Lus10035353.g, Lus10035369.g, Lus10035387.g, Lus10035392.g, Lus10035394.g, Lus10035407.g, Lus10035411.g, Lus10035425.g, Lus10035441.g, Lus10035443.g, Lus10035451.g, Lus10035458.g, Lus10035459.g, Lus10035463.g, Lus10035469.g, Lus10035504.g, Lus10035513.g, Lus10035521.g, Lus10035532.g, Lus10035540.g, Lus10035551.g, Lus10035552.g,
Lus10035559.g, Lus10035566.g, Lus10035568.g, Lus10035583.g, Lus10035595.g, Lus10035606.g, Lus10035607.g, Lus10035613.g, Lus10035621.g, Lus10035629.g, Lus10035642.g, Lus10035659.g, Lus10035672.g, Lus10035674.g, Lus10035675.g, Lus10035693.g, Lus10035694.g, Lus10035695.g, Lus10035710.g, Lus10035715.g, Lus10035722.g, Lus10035764.g, Lus10035791.g, Lus10035828.g, Lus10035841.g,
Lus10035856.g, Lus10035865.g, Lus10035876.g, Lus10035889.g, Lus10035897.g, Lus10035926.g, Lus10035929.g, Lus10035941.g, Lus10035976.g, Lus10035980.g, Lus10036013.g, Lus10036030.g, Lus10036032.g, Lus10036039.g, Lus10036043.g, Lus10036044.g, Lus10036111.g, Lus10036116.g, Lus10036128.g, Lus10036130.g, Lus10036132.g, Lus10036143.g, Lus10036166.g, Lus10036180.g, Lus10036183.g,
Lus10036231.g, Lus10036233.g, Lus10036253.g, Lus10036273.g, Lus10036286.g, Lus10036305.g, Lus10036310.g, Lus10036314.g, Lus10036326.g, Lus10036357.g, Lus10036362.g, Lus10036382.g, Lus10036393.g, Lus10036404.g, Lus10036415.g, Lus10036426.g, Lus10036428.g, Lus10036458.g, Lus10036469.g, Lus10036476.g, Lus10036490.g, Lus10036492.g, Lus10036496.g, Lus10036506.g, Lus10036544.g,
Lus10036552.g, Lus10036557.g, Lus10036563.g, Lus10036572.g, Lus10036578.g, Lus10036586.g, Lus10036594.g, Lus10036624.g, Lus10036650.g, Lus10036653.g, Lus10036657.g, Lus10036675.g, Lus10036709.g, Lus10036710.g, Lus10036717.g, Lus10036745.g, Lus10036754.g, Lus10036766.g, Lus10036767.g, Lus10036777.g, Lus10036787.g, Lus10036797.g, Lus10036815.g, Lus10036831.g, Lus10036836.g,
Lus10036837.g, Lus10036840.g, Lus10036842.g, Lus10036848.g, Lus10036874.g, Lus10036877.g, Lus10036881.g, Lus10036882.g, Lus10036885.g, Lus10036892.g, Lus10036893.g, Lus10036904.g, Lus10036938.g, Lus10036948.g, Lus10036949.g, Lus10036968.g, Lus10036980.g, Lus10036989.g, Lus10036992.g, Lus10036996.g, Lus10037009.g, Lus10037015.g, Lus10037030.g, Lus10037042.g, Lus10037060.g,
Lus10037072.g, Lus10037073.g, Lus10037092.g, Lus10037104.g, Lus10037124.g, Lus10037134.g, Lus10037142.g, Lus10037150.g, Lus10037163.g, Lus10037164.g, Lus10037172.g, Lus10037175.g, Lus10037195.g, Lus10037211.g, Lus10037217.g, Lus10037218.g, Lus10037229.g, Lus10037230.g, Lus10037232.g, Lus10037253.g, Lus10037255.g, Lus10037256.g, Lus10037258.g, Lus10037259.g, Lus10037284.g,
Lus10037290.g, Lus10037308.g, Lus10037339.g, Lus10037340.g, Lus10037376.g, Lus10037379.g, Lus10037382.g, Lus10037385.g, Lus10037393.g, Lus10037403.g, Lus10037404.g, Lus10037419.g, Lus10037421.g, Lus10037422.g, Lus10037444.g, Lus10037450.g, Lus10037451.g, Lus10037454.g, Lus10037459.g, Lus10037468.g, Lus10037479.g, Lus10037528.g, Lus10037544.g, Lus10037545.g, Lus10037558.g,
Lus10037560.g, Lus10037574.g, Lus10037579.g, Lus10037591.g, Lus10037596.g, Lus10037630.g, Lus10037636.g, Lus10037638.g, Lus10037649.g, Lus10037653.g, Lus10037661.g, Lus10037662.g, Lus10037663.g, Lus10037664.g, Lus10037666.g, Lus10037670.g, Lus10037676.g, Lus10037677.g, Lus10037687.g, Lus10037688.g, Lus10037703.g, Lus10037708.g, Lus10037720.g, Lus10037738.g, Lus10037747.g,
Lus10037771.g, Lus10037779.g, Lus10037781.g, Lus10037786.g, Lus10037790.g, Lus10037795.g, Lus10037811.g, Lus10037815.g, Lus10037818.g, Lus10037827.g, Lus10037829.g, Lus10037855.g, Lus10037883.g, Lus10037893.g, Lus10037899.g, Lus10037900.g, Lus10037901.g, Lus10037932.g, Lus10037939.g, Lus10037942.g, Lus10037953.g, Lus10037972.g, Lus10037994.g, Lus10038005.g, Lus10038008.g,
Lus10038014.g, Lus10038021.g, Lus10038026.g, Lus10038030.g, Lus10038038.g, Lus10038042.g, Lus10038095.g, Lus10038128.g, Lus10038151.g, Lus10038157.g, Lus10038165.g, Lus10038194.g, Lus10038217.g, Lus10038225.g, Lus10038229.g, Lus10038249.g, Lus10038256.g, Lus10038257.g, Lus10038260.g, Lus10038281.g, Lus10038286.g, Lus10038287.g, Lus10038299.g, Lus10038315.g, Lus10038320.g,
Lus10038345.g, Lus10038346.g, Lus10038355.g, Lus10038364.g, Lus10038365.g, Lus10038372.g, Lus10038379.g, Lus10038387.g, Lus10038389.g, Lus10038399.g, Lus10038400.g, Lus10038406.g, Lus10038407.g, Lus10038412.g, Lus10038414.g, Lus10038424.g, Lus10038426.g, Lus10038432.g, Lus10038433.g, Lus10038455.g, Lus10038460.g, Lus10038466.g, Lus10038478.g, Lus10038489.g, Lus10038490.g,
Lus10038503.g, Lus10038519.g, Lus10038526.g, Lus10038528.g, Lus10038541.g, Lus10038570.g, Lus10038665.g, Lus10038696.g, Lus10038700.g, Lus10038701.g, Lus10038714.g, Lus10038718.g, Lus10038727.g, Lus10038729.g, Lus10038738.g, Lus10038746.g, Lus10038762.g, Lus10038765.g, Lus10038770.g, Lus10038771.g, Lus10038795.g, Lus10038797.g, Lus10038804.g, Lus10038813.g, Lus10038823.g,
Lus10038825.g, Lus10038847.g, Lus10038850.g, Lus10038861.g, Lus10038869.g, Lus10038879.g, Lus10038882.g, Lus10038885.g, Lus10038890.g, Lus10038913.g, Lus10038914.g, Lus10038915.g, Lus10038923.g, Lus10038942.g, Lus10038945.g, Lus10038953.g, Lus10038981.g, Lus10038995.g, Lus10039009.g, Lus10039018.g, Lus10039021.g, Lus10039061.g, Lus10039062.g, Lus10039064.g, Lus10039065.g,
Lus10039076.g, Lus10039081.g, Lus10039091.g, Lus10039101.g, Lus10039112.g, Lus10039119.g, Lus10039120.g, Lus10039129.g, Lus10039131.g, Lus10039143.g, Lus10039151.g, Lus10039152.g, Lus10039160.g, Lus10039162.g, Lus10039173.g, Lus10039178.g, Lus10039181.g, Lus10039182.g, Lus10039205.g, Lus10039223.g, Lus10039235.g, Lus10039247.g, Lus10039248.g, Lus10039255.g, Lus10039265.g,
Lus10039271.g, Lus10039275.g, Lus10039278.g, Lus10039294.g, Lus10039300.g, Lus10039302.g, Lus10039340.g, Lus10039345.g, Lus10039356.g, Lus10039363.g, Lus10039377.g, Lus10039404.g, Lus10039410.g, Lus10039415.g, Lus10039435.g, Lus10039457.g, Lus10039471.g, Lus10039500.g, Lus10039532.g, Lus10039533.g, Lus10039546.g, Lus10039599.g, Lus10039625.g, Lus10039635.g, Lus10039675.g,
Lus10039689.g, Lus10039701.g, Lus10039722.g, Lus10039727.g, Lus10039759.g, Lus10039770.g, Lus10039775.g, Lus10039776.g, Lus10039796.g, Lus10039811.g, Lus10039816.g, Lus10039818.g, Lus10039823.g, Lus10039825.g, Lus10039850.g, Lus10039856.g, Lus10039857.g, Lus10039870.g, Lus10039872.g, Lus10039875.g, Lus10039881.g, Lus10039882.g, Lus10039887.g, Lus10039888.g, Lus10039900.g,
Lus10039903.g, Lus10039916.g, Lus10039956.g, Lus10039957.g, Lus10039962.g, Lus10039963.g, Lus10039974.g, Lus10039985.g, Lus10040005.g, Lus10040011.g, Lus10040017.g, Lus10040022.g, Lus10040030.g, Lus10040038.g, Lus10040040.g, Lus10040071.g, Lus10040077.g, Lus10040079.g, Lus10040089.g, Lus10040111.g, Lus10040125.g, Lus10040128.g, Lus10040141.g, Lus10040142.g, Lus10040147.g,
Lus10040150.g, Lus10040176.g, Lus10040182.g, Lus10040191.g, Lus10040193.g, Lus10040198.g, Lus10040201.g, Lus10040203.g, Lus10040206.g, Lus10040219.g, Lus10040222.g, Lus10040224.g, Lus10040232.g, Lus10040236.g, Lus10040238.g, Lus10040260.g, Lus10040261.g, Lus10040266.g, Lus10040272.g, Lus10040293.g, Lus10040316.g, Lus10040339.g, Lus10040343.g, Lus10040344.g, Lus10040353.g,
Lus10040361.g, Lus10040370.g, Lus10040371.g, Lus10040375.g, Lus10040399.g, Lus10040407.g, Lus10040422.g, Lus10040428.g, Lus10040444.g, Lus10040447.g, Lus10040449.g, Lus10040450.g, Lus10040459.g, Lus10040470.g, Lus10040471.g, Lus10040472.g, Lus10040484.g, Lus10040491.g, Lus10040495.g, Lus10040498.g, Lus10040508.g, Lus10040525.g, Lus10040565.g, Lus10040612.g, Lus10040615.g,
Lus10040620.g, Lus10040627.g, Lus10040629.g, Lus10040651.g, Lus10040653.g, Lus10040658.g, Lus10040659.g, Lus10040663.g, Lus10040668.g, Lus10040675.g, Lus10040680.g, Lus10040692.g, Lus10040708.g, Lus10040711.g, Lus10040723.g, Lus10040726.g, Lus10040748.g, Lus10040768.g, Lus10040769.g, Lus10040780.g, Lus10040785.g, Lus10040792.g, Lus10040800.g, Lus10040821.g, Lus10040823.g,
Lus10040824.g, Lus10040853.g, Lus10040858.g, Lus10040870.g, Lus10040872.g, Lus10040881.g, Lus10040902.g, Lus10040913.g, Lus10040916.g, Lus10040928.g, Lus10040959.g, Lus10040960.g, Lus10040978.g, Lus10040987.g, Lus10040989.g, Lus10041002.g, Lus10041007.g, Lus10041022.g, Lus10041036.g, Lus10041039.g, Lus10041048.g, Lus10041049.g, Lus10041066.g, Lus10041071.g, Lus10041077.g,
Lus10041079.g, Lus10041090.g, Lus10041100.g, Lus10041137.g, Lus10041139.g, Lus10041148.g, Lus10041158.g, Lus10041173.g, Lus10041219.g, Lus10041233.g, Lus10041249.g, Lus10041262.g, Lus10041289.g, Lus10041306.g, Lus10041312.g, Lus10041320.g, Lus10041336.g, Lus10041343.g, Lus10041348.g, Lus10041350.g, Lus10041377.g, Lus10041384.g, Lus10041419.g, Lus10041451.g, Lus10041476.g,
Lus10041477.g, Lus10041489.g, Lus10041490.g, Lus10041493.g, Lus10041511.g, Lus10041512.g, Lus10041533.g, Lus10041548.g, Lus10041554.g, Lus10041556.g, Lus10041558.g, Lus10041591.g, Lus10041593.g, Lus10041612.g, Lus10041614.g, Lus10041633.g, Lus10041637.g, Lus10041651.g, Lus10041659.g, Lus10041660.g, Lus10041662.g, Lus10041673.g, Lus10041699.g, Lus10041711.g, Lus10041717.g,
Lus10041726.g, Lus10041727.g, Lus10041731.g, Lus10041745.g, Lus10041766.g, Lus10041775.g, Lus10041780.g, Lus10041805.g, Lus10041809.g, Lus10041823.g, Lus10041827.g, Lus10041846.g, Lus10041855.g, Lus10041862.g, Lus10041876.g, Lus10041886.g, Lus10041887.g, Lus10041892.g, Lus10041912.g, Lus10041917.g, Lus10041930.g, Lus10041946.g, Lus10041958.g, Lus10041976.g, Lus10041977.g,
Lus10041985.g, Lus10041992.g, Lus10041994.g, Lus10042004.g, Lus10042009.g, Lus10042010.g, Lus10042020.g, Lus10042030.g, Lus10042031.g, Lus10042039.g, Lus10042058.g, Lus10042066.g, Lus10042103.g, Lus10042110.g, Lus10042115.g, Lus10042139.g, Lus10042154.g, Lus10042167.g, Lus10042180.g, Lus10042181.g, Lus10042182.g, Lus10042185.g, Lus10042187.g, Lus10042195.g, Lus10042201.g,
Lus10042211.g, Lus10042214.g, Lus10042219.g, Lus10042227.g, Lus10042245.g, Lus10042246.g, Lus10042258.g, Lus10042264.g, Lus10042273.g, Lus10042286.g, Lus10042298.g, Lus10042301.g, Lus10042339.g, Lus10042343.g, Lus10042353.g, Lus10042354.g, Lus10042358.g, Lus10042367.g, Lus10042385.g, Lus10042407.g, Lus10042423.g, Lus10042428.g, Lus10042429.g, Lus10042431.g, Lus10042455.g,
Lus10042457.g, Lus10042484.g, Lus10042511.g, Lus10042536.g, Lus10042541.g, Lus10042552.g, Lus10042556.g, Lus10042557.g, Lus10042571.g, Lus10042572.g, Lus10042575.g, Lus10042583.g, Lus10042584.g, Lus10042602.g, Lus10042604.g, Lus10042609.g, Lus10042613.g, Lus10042645.g, Lus10042646.g, Lus10042663.g, Lus10042664.g, Lus10042672.g, Lus10042679.g, Lus10042683.g, Lus10042702.g,
Lus10042713.g, Lus10042722.g, Lus10042740.g, Lus10042768.g, Lus10042797.g, Lus10042811.g, Lus10042818.g, Lus10042826.g, Lus10042836.g, Lus10042839.g, Lus10042864.g, Lus10042873.g, Lus10042875.g, Lus10042886.g, Lus10042910.g, Lus10042915.g, Lus10042982.g, Lus10043005.g, Lus10043022.g, Lus10043027.g, Lus10043029.g, Lus10043034.g, Lus10043038.g, Lus10043040.g, Lus10043041.g,
Lus10043047.g, Lus10043087.g, Lus10043095.g, Lus10043096.g, Lus10043100.g, Lus10043109.g, Lus10043126.g, Lus10043129.g, Lus10043155.g, Lus10043157.g, Lus10043176.g, Lus10043181.g, Lus10043205.g, Lus10043206.g, Lus10043215.g, Lus10043216.g, Lus10043218.g, Lus10043222.g, Lus10043256.g, Lus10043260.g, Lus10043293.g, Lus10043294.g, Lus10043295.g, Lus10043325.g, Lus10043342.g,
Lus10043360.g, Lus10043368.g, Lus10043369.g, Lus10043378.g, Lus10043382.g, Lus10043384.g, Lus10043395.g, Lus10043415.g, Lus10043427.g, Lus10043434.g, Lus10043468.g, Lus10043471.g, Lus10043475.g, Lus10043479.g, Lus10043484.g
